EMBL GEMs Oceanisphaera psychrotolerans LAM WHM ZC: Sulfur metabolism
Organism: Oceanisphaera psychrotolerans LAM WHM ZC
3 reactions and 3 genes.
The model file names no subsystems; reactions are grouped by the subsystem or pathway that their identifiers have in BiGG, VMH, KEGG or MetaCyc, so a group may be only a fragment of its pathway.

1. FMNH2 dependent monooxygenase (FDMOtau)
   Reduced FMN + O2 + Taurine => Aminoacetaldehyde + FMN + H+ + H2O + Sulfite  (cytosol)

2. Aminoacetaldehyde oxidation (ALDD31)
   Aminoacetaldehyde + H2O + Nicotinamide adenine dinucleotide => Glycine + 2 H+ + Nicotinamide adenine dinucleotide - reduced  (cytosol)
   Genes: WP_071473445.1

3. Sulfite reductase (NADPH2) (SULRi), EC 1.8.1.2
   5 H+ + 3 Nicotinamide adenine dinucleotide phosphate - reduced + Sulfite => 3 H2O + Hydrogen sulfide + 3 Nicotinamide adenine dinucleotide phosphate  (cytosol)
   Genes: WP_071472641.1 and WP_071472652.1

Genes: WP_071473445.1, WP_071472641.1, WP_071472652.1